Organism: Aristaeella lactis WTE2008, genome GCF_018118585.1 (Clostridia); 4 of 7 orthologous groups of one pathway present.

- NrdD, Anaerobic ribonucleoside-triphosphate reductase (COG1328; EC 1.1.98.6): JYE50_RS13295 (WP_084096083.1, 803 aa)
  a ribonucleoside 5'-triphosphate + formate + H(+) = a 2'-deoxyribonucleoside 5'-triphosphate + CO2 + H2O
- Dut, dUTP pyrophosphatase (dUTPase) (COG0756; EC 3.6.1.23): JYE50_RS10170 (WP_084095426.1, 160 aa)
  dUTP + H2O = dUMP + diphosphate + H(+)
- ThyX, Thymidylate synthase, FAD-dependent (COG1351; EC 2.1.1.148): JYE50_RS04045 (WP_283399144.1, 248 aa)
  dUMP + (6R)-5,10-methylene-5,6,7,8-tetrahydrofolate + NADPH + H(+) = dTMP + (6S)-5,6,7,8-tetrahydrofolate + NADP(+)
- Tmk, Thymidylate kinase (COG0125; EC 2.7.4.9): JYE50_RS11490 (WP_304588084.1, 430 aa)
  dTMP + ATP = dTDP + ADP
Not found in this genome: Dcd (COG0717), Dut2 (COG4508), ThyA (COG0207)

Pathway or system: Thymidylate biosynthesis.
